Organism: Camptotheca acuminata
Source: CacuminataCyc enzyme list, placed on PMN pathways by enzyme name (computationally predicted pathway/genome database)

Steps:
1. (2E,6E)-farnesyl diphosphate + 3 3-methylbut-3-en-1-yl diphosphate => all-trans-hexaprenyl diphosphate + 3 diphosphate (EC 2.5.1.83)
   enzyme: hexaprenyl-diphosphate synthase, encoded by CACGENE10829, CACGENE13170

Genes (2): CACGENE10829, CACGENE13170

This is the pathway hexaprenyl diphosphate biosynthesis

Identifier: HEXPPSYN-PWY
Pathway class: All-trans Polyprenyl Diphosphate Biosynthesis
Linked pathways: (2E,6E)-farnesyl diphosphate -> trans, trans-farnesyl diphosphate biosynthesis -> superpathway of ergosterol biosynthesis I; all-trans-hexaprenyl diphosphate -> ubiquinol-6 biosynthesis from 4-hydroxybenzoate (eukaryotic) -> ubiquinol-6 biosynthesis from 4-aminobenzoate (yeast)
Evidence in the reference record: computational

Summary (from the reference record of this pathway):
In this pathway multiple units of isopentenyl diphosphate (IPP) undergo a series of polymerizations to form a polyisoprenoid chain.

The sequential addition of isoprenyl units to (2E,6E)-farnesyl diphosphate is performed by polyprenyl diphosphate synthase enzymes such as the Escherichia coli enzyme octaprenyl diphosphate synthase.

Additional isoprenoid units are added to a maximal length that is determined by the specific enzyme. Most organisms generate polyprenyl chains of predominantly one length. Once completed, the polyprenyl chain is incorporated into other molecules, such as quinones. The enzyme that attaches the polyprenyl chain to the quinone precursor molecule does not have a preference towards a particular length. Thus, the length of the polyprenyl chain in the mature quinone molecule is determined by the predominant polyprenyl diphosphate synthase enzyme of the organism.

In most organisms there is one type of a predominant quinone, with a specific polyprenyl chain length. However, most organisms also have minor amounts of quinones with a different polyprenyl chain length. Quinones that contain a chain of 6 isoprenyl units are not common in bacteria, although they are quite common in yeast. Among the bacteria whose primary quinone contains a 6-isoprenyl chain are members of the Gram-negative genera Helicobacter pylori [PMID 8674971], Capnocytophaga and Desulfovibrio, as well as some members of the Gram-positive genus Staphylococcus. For a review detailing the polyprenyl chain length distribution in different bacteria, see [PMID 7022156].

In Saccharomyces cerevisiae the initial addition of two isoprenyl units to form (2E,6E)-farnesyl diphosphate is catalyzed by farnesyl diphosphate synthase, encoded by FPP1. An additional unit is added by farnesyltranstransferase (encoded by BTS1), resulting in formation of geranylgeranyl diphosphate. The last enzyme in this pathway is hexaprenyl diphosphate synthase (encoded by COQ1), which adds additional isoprenoid units to a maximal length of 6 units. When yeast COQ1 mutants are complemented with homologs from other organisms, ubiquinone biosynthesis is restored, but the tail lenghth of the quinone depends on the source of the enzyme [PMID 9324242].
